Starch biosynthesis

Organism: Oryza meyeriana var. granulata
Source: Plant Reactome R-OGR-1119477; GO: starch biosynthetic process (GO:0019252)

Inferred computationally, by protein orthology, from the curated rice pathway; names of forms and residue numbers follow that pathway's proteins.

Part of: Carbohydrate metabolism; Regulatory network of nutrient accumulation; Root gravitropism

Steps, following the curated links (steps without a link are placed after those that make their inputs):

(1) Glucose-6-phosphate isomerase
Inputs: Fru(6)P
Outputs: G6P
Compartment: cytosol
Where:
  Fru(6)P = beta-D-fructofuranose 6-phosphate(2-)
  G6P = alpha-D-glucose 6-phosphate(2-)

(2) Phosphoglucomutase
Inputs: G6P
Outputs: G1P
Compartment: cytosol
Catalysed by: phosphoglucomutase, phosphoglucomutase activity (EC 5.4.2.2)
Where:
  G1P = alpha-D-glucose 1-phosphate(2-)
  phosphoglucomutase = any of Homologues of phosphoglucomutase
  Homologues of phosphoglucomutase = any of GrLcomp60255_c0_seq1, GrLcomp32160_c0_seq1
Follows, from another pathway: UTP--glucose-1-phosphate uridylyltransferase (in Galactose degradation II)
Next: step 7, step 3
Leads on, in another pathway, to: UTP--glucose-1-phosphate uridylyltransferase (in Galactose degradation II); alpha-D-glucose 6-phosphate <=> fructose-6-phosphate [cytosol] (in Cytosolic glycolysis); UTP--glucose-1-phosphate uridylyltransferase (in Sucrose biosynthesis)

(3) Glucose-1-phosphate adenylyltransferase (amyloplast)
Inputs: G1P + ATP + H+
Outputs: PPi + ADP-alpha-D-glucose
Compartment: amyloplast
Catalysed by: AGPase-amyloplast-located, glucose-1-phosphate adenylyltransferase activity (EC 2.7.7.27)
Where:
  ADP-alpha-D-glucose = ADP alpha-D-glucoside
  AGPase-amyloplast-located = complex of 2 Homologues of AGPS1, 2 AGPL
  Homologues of AGPS1 = any of GrLcomp85528_c0_seq1, GrLcomp82836_c0_seq1
  AGPL = any of Homologues of AGPL3
  Homologues of AGPL3 = any of GrLcomp83759_c0_seq1, GrLcomp79392_c0_seq1, GrLcomp80363_c0_seq1

(4) Starch synthase (amyloplast)
Inputs: ADP-alpha-D-glucose + (1,4-alpha-glycosyl)n
Outputs: (1,4-alpha-glycosyl)n + ADP + H+
Compartment: amyloplast
Catalysed by: soluble Starch Synthase (SSs), alpha-1,4-glucan glucosyltransferase (ADP-glucose donor) activity (EC 2.4.1.21)
Where:
  (1,4-alpha-glycosyl)n = (1->4)-alpha-D-glucan
  soluble Starch Synthase (SSs) = any of Homologues of soluble Starch Synthase (SSIII-1), Homologues of soluble Starch Synthase (SSII-1), GrLcomp94851_c0_seq1, Homologues of soluble Starch Synthase I (SS1), Homologues of soluble Starch Synthase (SSII-3/SSIIa)
  Homologues of soluble Starch Synthase (SSIII-1) = any of GrLcomp107419_c1_seq1, GrLcomp109301_c0_seq1
  Homologues of soluble Starch Synthase (SSII-1) = any of GrLcomp107869_c0_seq3, GrLcomp107869_c0_seq1, GrLcomp107869_c0_seq4, GrLcomp104144_c0_seq1, GrLcomp107869_c0_seq5, GrLcomp104144_c0_seq2, GrLcomp91873_c0_seq1, GrLcomp107869_c0_seq2, GrLcomp105760_c0_seq1
  Homologues of soluble Starch Synthase I (SS1) = any of GrLcomp149378_c0_seq1, GrLcomp150142_c0_seq1
  Homologues of soluble Starch Synthase (SSII-3/SSIIa) = any of soluble Starch Synthase (SSII-3/SSIIa) (GrLcomp107869_c0_seq3), soluble Starch Synthase (SSII-3/SSIIa) (GrLcomp107869_c0_seq1), soluble Starch Synthase (SSII-3/SSIIa) (GrLcomp107869_c0_seq4), soluble Starch Synthase (SSII-3/SSIIa) (GrLcomp104144_c0_seq1), soluble Starch Synthase (SSII-3/SSIIa) (GrLcomp107869_c0_seq5), soluble Starch Synthase (SSII-3/SSIIa) (GrLcomp104144_c0_seq2), soluble Starch Synthase (SSII-3/SSIIa) (GrLcomp91873_c0_seq1), soluble Starch Synthase (SSII-3/SSIIa) (GrLcomp107869_c0_seq2), soluble Starch Synthase (SSII-3/SSIIa) (GrLcomp105760_c0_seq1)
Next: step 5

(5) Amylopectin formation is catalyzed by the starch branching enzyme (SBE), starch de-branching (DBE) enzymes/Isoamylase (ISA), and pullulanase.
Inputs: (1,4-alpha-glycosyl)n
Outputs: amylopectin
Compartment: amyloplast
Catalysed by: SBE and DBE enzymes, 1,4-alpha-glucan branching enzyme activity (EC 2.4.1.18)
Where:
  SBE and DBE enzymes = any of Homologues of 1,4-alpha-glucan-branching enzyme (OsBE1), Homologues of SBE1, Homologues of ISA1
  Homologues of 1,4-alpha-glucan-branching enzyme (OsBE1) = any of GrLcomp82078_c0_seq1, GrLcomp93583_c0_seq1, GrLcomp82688_c0_seq1, GrLcomp82103_c0_seq1, GrLcomp101295_c0_seq1, GrLcomp106162_c0_seq1
  Homologues of SBE1 = any of SBE1 (GrLcomp82078_c0_seq1), SBE1 (GrLcomp93583_c0_seq1), SBE1 (GrLcomp82688_c0_seq1), SBE1 (GrLcomp82103_c0_seq1), SBE1 (GrLcomp101295_c0_seq1), SBE1 (GrLcomp106162_c0_seq1)
  Homologues of ISA1 = any of ISA1 (GrLcomp105222_c0_seq2), ISA1 (GrLcomp105889_c0_seq2), ISA1 (GrLcomp105222_c0_seq1), ISA1 (GrLcomp105889_c0_seq1)

(6) Amylose biosynthesis by Granule-Bound Starch Synthase (GBSS)
Inputs: ADP-alpha-D-glucose + (1,4-alpha-glycosyl)n
Outputs: amylose + ADP + H+
Compartment: amyloplast
Catalysed by: Homologues of granule-bound starch synthase 1 (GBSSI, or Waxy), alpha-1,4-glucan glucosyltransferase (ADP-glucose donor) activity (EC 2.4.1.21)
Where:
  Homologues of granule-bound starch synthase 1 (GBSSI, or Waxy) = any of granule-bound starch synthase 1 (GBSSI, or Waxy) (GrLcomp89414_c0_seq1), granule-bound starch synthase 1 (GBSSI, or Waxy) (GrLcomp76638_c0_seq1)

(7) ADP-glucose pyrophosphorylase (AGPase)
Inputs: G1P + H+ + ATP
Outputs: ADP-D-glucose + PPi
Compartment: cytosol
Catalysed by: AGPase-cytosolic, glucose-1-phosphate adenylyltransferase activity (EC 2.7.7.27)
Where:
  ADP-D-glucose = ADP alpha-D-glucoside
  AGPase-cytosolic = complex of 2 Homologues of AGPL2, 2 Homologues of AGPS2
  Homologues of AGPL2 = any of GrLcomp83759_c0_seq1, GrLcomp79392_c0_seq1, GrLcomp80363_c0_seq1
  Homologues of AGPS2 = any of GrLcomp85528_c0_seq1, GrLcomp82836_c0_seq1

Members (54): GrLcomp101295_c0_seq1, GrLcomp104144_c0_seq1, GrLcomp104144_c0_seq2, GrLcomp105222_c0_seq1, GrLcomp105222_c0_seq2, GrLcomp105760_c0_seq1, GrLcomp105889_c0_seq1, GrLcomp105889_c0_seq2, GrLcomp106162_c0_seq1, GrLcomp107419_c1_seq1, GrLcomp107869_c0_seq1, GrLcomp107869_c0_seq2, GrLcomp107869_c0_seq3, GrLcomp107869_c0_seq4, GrLcomp107869_c0_seq5, GrLcomp109301_c0_seq1, GrLcomp109614_c0_seq1, GrLcomp109614_c0_seq2, GrLcomp109614_c0_seq3, GrLcomp109614_c0_seq4, GrLcomp109614_c0_seq5, GrLcomp109888_c0_seq1, GrLcomp109888_c0_seq10, GrLcomp109888_c0_seq11, GrLcomp109888_c0_seq12, GrLcomp109888_c0_seq13, GrLcomp109888_c0_seq14, GrLcomp109888_c0_seq15, GrLcomp109888_c0_seq18, GrLcomp109888_c0_seq2, GrLcomp109888_c0_seq3, GrLcomp109888_c0_seq4, GrLcomp109888_c0_seq5, GrLcomp109888_c0_seq6, GrLcomp109888_c0_seq7, GrLcomp109888_c0_seq8, GrLcomp109888_c0_seq9, GrLcomp149378_c0_seq1, GrLcomp150142_c0_seq1, GrLcomp32160_c0_seq1, GrLcomp60255_c0_seq1, GrLcomp76638_c0_seq1, GrLcomp79392_c0_seq1, GrLcomp80363_c0_seq1, GrLcomp82078_c0_seq1, GrLcomp82103_c0_seq1, GrLcomp82688_c0_seq1, GrLcomp82836_c0_seq1, GrLcomp83759_c0_seq1, GrLcomp85528_c0_seq1, GrLcomp89414_c0_seq1, GrLcomp91873_c0_seq1, GrLcomp93583_c0_seq1, GrLcomp94851_c0_seq1